EMBL GEMs Amorphus coralli DSM 19760: Amino acids and related molecules
Organism: Amorphus coralli DSM 19760
8 reactions and 7 genes.
The model file names no subsystems; reactions are grouped by the subsystem or pathway that their identifiers have in BiGG, VMH, KEGG or MetaCyc, so a group may be only a fragment of its pathway.

reaction | equation | compartment | EC | gene rule | PMID
DHAD3: Dihydroxy acid dehydratase  2 3 dihydroxy 3 methylpentanoate | (R)-2,3-Dihydroxy-3-methylpentanoate => H2O + R 2 Oxo 3 methylpentanoate | cytosol | - | WP_018700722.1 | -
ILEDHr: Isoleucine dehydrogenase | H2O + L-Isoleucine + NAD+ <=> H+ + NADH + Ammonium + R 2 Oxo 3 methylpentanoate | cytosol | 1.4.1.20, 1.4.1.9 | WP_026318891.1 | -
IGPDH_1: Imidazoleglycerol phosphate dehydratase | D-erythro-1-(Imidazol-4-yl)glycerol 3-phosphate + H+ => H2O + 3-(Imidazol-4-yl)-2-oxopropyl phosphate | cytosol | 4.2.1.19 | WP_018700658.1 | -
HSTPTr: Histidinol phosphate transaminase | L-Glutamate + 3-(Imidazol-4-yl)-2-oxopropyl phosphate => 2-Oxoglutarate + H+ + L-Histidinol phosphate | cytosol | 2.6.1.9 | WP_018699080.1 or WP_018700656.1 | -
ORNTA_1: Ornithine transaminase | 2-Oxoglutarate + L Ornithine => L-Glutamate + L-Glutamate 5-semialdehyde | cytosol | 2.6.1.13 | WP_018698072.1 | -
MMSDHir: Methylmalonate semialdehyde dehydrogenase  acylating | CoA + NAD+ + S Methylmalonate semialdehyde => CO2 + NADH + Propanoyl-CoA | cytosol | - | - | -
OCBT_1: Ornithine carbamoyltransferase | Carbamoyl phosphate + L Ornithine <=> L-Citrulline + H+ + Phosphate | cytosol | 2.1.3.3 | WP_018700495.1 | -
RHCYS: 5 deoxyribos 5 ylhomocysteinase | H2O + S-Ribosyl-L-homocysteine => L-Homocysteine + D-Ribose | cytosol | 4.4.1.21 | - | -